Multi-process regulation > TOR (Target Of Rapamycin) signalling > TORC complex
Punica granatum, MapMan bin assignment (PLAZA 5.0)

Identifier: 27.10.1
Parent bin: Multi-process regulation > TOR (Target Of Rapamycin) signalling
Child terms with annotated genes: Multi-process regulation > TOR (Target Of Rapamycin) signalling > TORC complex > phosphatidylinositol kinase component TOR (1); Multi-process regulation > TOR (Target Of Rapamycin) signalling > TORC complex > regulatory component RAPTOR (1); Multi-process regulation > TOR (Target Of Rapamycin) signalling > TORC complex > regulatory component LST8 (1)

Multi-process regulation > TOR (Target Of Rapamycin) signalling > TORC complex > phosphatidylinositol kinase component TOR (1):
PGR142G4285

Multi-process regulation > TOR (Target Of Rapamycin) signalling > TORC complex > regulatory component RAPTOR (1):
- PGR004G0247

Multi-process regulation > TOR (Target Of Rapamycin) signalling > TORC complex > regulatory component LST8 (1):
- PGR031G2657
